Inositol phosphate metabolism - Allostella vacuolata
KEGG pathway svc00562
Organism: Allostella vacuolata (Prokaryotes > Bacteria > Alphaproteobacteria > Allostella)
Genes are placed on KEGG's reference pathway by orthology. The organism may not use every step.
Class: Metabolism > Carbohydrate metabolism

Reactions:
1D-myo-Inositol 3-phosphate => myo-Inositol. 1D-myo-Inositol 3-phosphate + H2O <=> myo-Inositol + Orthophosphate (R01187, EC 3.1.3.25). Catalysed by myo-inositol-1(or 4)-monophosphatase: STVA_01340.
Inositol 1-phosphate => myo-Inositol. Inositol 1-phosphate + H2O <=> myo-Inositol + Orthophosphate (R01185, EC 3.1.3.25). Catalysed by myo-inositol-1(or 4)-monophosphatase: STVA_01340.
3-Oxopropanoate => Acetyl-CoA. 3-Oxopropanoate + CoA + NAD+ <=> Acetyl-CoA + CO2 + NADH + H+ (R00705, EC 1.2.1.18, 1.2.1.27). Catalysed by malonate-semialdehyde dehydrogenase (acetylating) / methylmalonate-semialdehyde dehydrogenase: mmsA-1 (STVA_16430).
3-Oxopropanoate => Acetyl-CoA. 3-Oxopropanoate + CoA + NADP+ <=> Acetyl-CoA + CO2 + NADPH + H+ (R00706, EC 1.2.1.18). Catalysed by malonate-semialdehyde dehydrogenase (acetylating) / methylmalonate-semialdehyde dehydrogenase: mmsA-1.
Glycerone phosphate => D-Glyceraldehyde 3-phosphate. D-Glyceraldehyde 3-phosphate <=> Glycerone phosphate (R01015, EC 5.3.1.1). Catalysed by triosephosphate isomerase (TIM): tpiA (STVA_29130).
myo-Inositol 4-phosphate => myo-Inositol. myo-Inositol 4-phosphate + H2O <=> myo-Inositol + Orthophosphate (R01186, EC 3.1.3.25). Catalysed by myo-inositol-1(or 4)-monophosphatase: STVA_01340.
